# F511_14586 targets

Organism: Dorcoceras hygrometricum
Source: PlantRegMap
Method: promoter motif matches that lie in conserved elements or pass the FunTFBS conservation filter

Targets with a functional binding site (FunTFBS) (139):
F511_07554, F511_38714, F511_38872, F511_08613, F511_08228, F511_03943, F511_09269, F511_21745, F511_26003, F511_10962, F511_03617, F511_40022, F511_19350, F511_26688, F511_38739, F511_19250, F511_23163, F511_01329, F511_37347, F511_21791, F511_40942, F511_19914, F511_26399, F511_01759, F511_15859,
F511_13612, F511_08185, F511_18166, F511_42208, F511_25107, F511_00629, F511_22859, F511_40287, F511_35309, F511_12884, F511_33184, F511_31845, F511_12201, F511_11404, F511_34997, F511_00288, F511_17150, F511_26833, F511_07045, F511_00285, F511_41792, F511_32109, F511_04078, F511_00002, F511_01043,
F511_26967, F511_35152, F511_30044, F511_26249, F511_29590, F511_30828, F511_18581, F511_28060, F511_04712, F511_13879, F511_27945, F511_38950, F511_17583, F511_36092, F511_19936, F511_29771, F511_03903, F511_08017, F511_35814, F511_32288, F511_06652, F511_27307, F511_31371, F511_03008, F511_08895,
F511_10611, F511_32890, F511_32974, F511_21649, F511_26611, F511_02085, F511_27578, F511_07034, F511_12200, F511_00050, F511_09002, F511_21124, F511_09603, F511_04478, F511_12786, F511_03058, F511_41026, F511_31402, F511_07035, F511_00149, F511_09433, F511_39432, F511_02039, F511_20159, F511_08007,
F511_25796, F511_06395, F511_21911, F511_14438, F511_36108, F511_42622, F511_12544, F511_42159, F511_04464, F511_16151, F511_06173, F511_33885, F511_26376, F511_24839, F511_26404, F511_00767, F511_16576, F511_02777, F511_24170, F511_19337, F511_24946, F511_22416, F511_07378, F511_22180, F511_41126,
F511_27092, F511_13714, F511_31502, F511_37828, F511_15682, F511_29705, F511_03209, F511_17697, F511_01167, F511_01718, F511_03000, F511_07999, F511_04344, F511_13415

Targets with a motif in a conserved element (639):
F511_00084, F511_00162, F511_00204, F511_00299, F511_00444, F511_00466, F511_00539, F511_00549, F511_00550, F511_00554, F511_00623, F511_00638, F511_00687, F511_00696, F511_00775, F511_00842, F511_00883, F511_00927, F511_00933, F511_01010, F511_01061, F511_01203, F511_01277, F511_01307, F511_01428,
F511_01524, F511_01528, F511_01643, F511_01701, F511_01829, F511_01862, F511_01881, F511_01885, F511_01906, F511_01933, F511_02028, F511_02083, F511_02100, F511_02116, F511_02216, F511_02223, F511_02267, F511_02290, F511_02498, F511_02499, F511_02550, F511_02575, F511_02646, F511_02657, F511_02879,
F511_02903, F511_02931, F511_03022, F511_03027, F511_03116, F511_03198, F511_03210, F511_03216, F511_03235, F511_03303, F511_03350, F511_03463, F511_03490, F511_03590, F511_03600, F511_03611, F511_03653, F511_03685, F511_03748, F511_03767, F511_03785, F511_03809, F511_03924, F511_03960, F511_03962,
F511_03989, F511_04012, F511_04090, F511_04190, F511_04191, F511_04271, F511_04389, F511_04396, F511_04398, F511_04460, F511_04516, F511_04568, F511_04572, F511_04647, F511_04649, F511_04711, F511_04726, F511_04736, F511_04737, F511_04805, F511_04809, F511_04854, F511_04918, F511_04945, F511_05077,
F511_05079, F511_05134, F511_05167, F511_05305, F511_05368, F511_05441, F511_05475, F511_05667, F511_05682, F511_05810, F511_05932, F511_05939, F511_05977, F511_06054, F511_06158, F511_06206, F511_06207, F511_06333, F511_06356, F511_06460, F511_06513, F511_06570, F511_06693, F511_06836, F511_06884,
F511_06916, F511_06998, F511_07215, F511_07246, F511_07337, F511_07456, F511_07460, F511_07473, F511_07531, F511_07633, F511_07758, F511_07799, F511_07863, F511_07903, F511_07908, F511_07960, F511_07963, F511_08181, F511_08403, F511_08611, F511_08637, F511_08940, F511_08941, F511_09045, F511_09177,
F511_09178, F511_09218, F511_09298, F511_09315, F511_09469, F511_09536, F511_09576, F511_09579, F511_09666, F511_09711, F511_09913, F511_09918, F511_09986, F511_10025, F511_10096, F511_10187, F511_10246, F511_10319, F511_10331, F511_10364, F511_10386, F511_10404, F511_10460, F511_10469, F511_10596,
F511_10654, F511_10661, F511_10805, F511_10854, F511_10887, F511_10920, F511_11041, F511_11147, F511_11192, F511_11215, F511_11222, F511_11291, F511_11370, F511_11395, F511_11499, F511_11531, F511_11536, F511_11561, F511_11592, F511_11615, F511_11703, F511_11748, F511_11756, F511_11802, F511_12075,
F511_12077, F511_12119, F511_12146, F511_12159, F511_12185, F511_12207, F511_12338, F511_12405, F511_12454, F511_12479, F511_12509, F511_12557, F511_12603, F511_12732, F511_12745, F511_12746, F511_13009, F511_13064, F511_13065, F511_13120, F511_13142, F511_13143, F511_13151, F511_13206, F511_13351,
F511_13536, F511_13603, F511_13617, F511_13676, F511_13683, F511_13725, F511_13796, F511_13914, F511_13933, F511_13934, F511_14171, F511_14216, F511_14234, F511_14268, F511_14287, F511_14317, F511_14408, F511_14468, F511_14507, F511_14535, F511_14585, F511_14615, F511_14633, F511_14678, F511_14738,
F511_14950, F511_14966, F511_15196, F511_15222, F511_15300, F511_15321, F511_15376, F511_15422, F511_15494, F511_15655, F511_15701, F511_15718, F511_15980, F511_15992, F511_16069, F511_16117, F511_16142, F511_16180, F511_16238, F511_16278, F511_16303, F511_16304, F511_16340, F511_16408, F511_16645,
F511_16907, F511_16912, F511_16930, F511_16962, F511_17094, F511_17243, F511_17432, F511_17452, F511_17682, F511_17741, F511_17815, F511_17981, F511_18040, F511_18047, F511_18125, F511_18145, F511_18159, F511_18160, F511_18195, F511_18226, F511_18374, F511_18405, F511_18446, F511_18603, F511_18663,
F511_18730, F511_18989, F511_18991, F511_18993, F511_19134, F511_19157, F511_19301, F511_19480, F511_19600, F511_19644, F511_19666, F511_19694, F511_19982, F511_20001, F511_20017, F511_20103, F511_20169, F511_20176, F511_20177, F511_20434, F511_20535, F511_20753, F511_20772, F511_20832, F511_20883,
F511_21151, F511_21155, F511_21232, F511_21244, F511_21350, F511_21370, F511_21376, F511_21469, F511_21485, F511_21529, F511_21628, F511_21630, F511_21656, F511_21730, F511_21753, F511_21824, F511_21941, F511_21957, F511_21963, F511_21996, F511_21998, F511_22023, F511_22036, F511_22047, F511_22075,
F511_22171, F511_22255, F511_22301, F511_22354, F511_22489, F511_22568, F511_22611, F511_22703, F511_22781, F511_22803, F511_23059, F511_23075, F511_23097, F511_23186, F511_23198, F511_23332, F511_23373, F511_23417, F511_23466, F511_23536, F511_23537, F511_23598, F511_23623, F511_23625, F511_23704,
F511_23844, F511_23914, F511_23976, F511_24072, F511_24094, F511_24201, F511_24250, F511_24336, F511_24367, F511_24452, F511_24468, F511_24568, F511_24659, F511_24710, F511_24798, F511_24853, F511_24873, F511_24885, F511_24904, F511_24921, F511_24974, F511_24988, F511_25029, F511_25189, F511_25249,
F511_25298, F511_25349, F511_25446, F511_25508, F511_25515, F511_25552, F511_26021, F511_26135, F511_26140, F511_26185, F511_26197, F511_26292, F511_26397, F511_26400, F511_26422, F511_26509, F511_26518, F511_26519, F511_26542, F511_26557, F511_26566, F511_26599, F511_26605, F511_26674, F511_26709,
F511_26713, F511_26716, F511_26823, F511_26875, F511_26876, F511_27084, F511_27250, F511_27325, F511_27415, F511_27702, F511_27736, F511_27752, F511_27834, F511_27874, F511_27965, F511_27970, F511_28116, F511_28169, F511_28243, F511_28295, F511_28353, F511_28399, F511_28421, F511_28473, F511_28658,
F511_28771, F511_29069, F511_29091, F511_29202, F511_29218, F511_29255, F511_29265, F511_29269, F511_29299, F511_29374, F511_29441, F511_29636, F511_29758, F511_29774, F511_29784, F511_29912, F511_29922, F511_30025, F511_30058, F511_30103, F511_30145, F511_30249, F511_30325, F511_30358, F511_30640,
F511_30658, F511_30833, F511_30844, F511_30948, F511_30951, F511_31105, F511_31243, F511_31441, F511_31563, F511_31637, F511_31685, F511_31724, F511_31728, F511_31741, F511_31801, F511_31868, F511_31900, F511_31903, F511_31958, F511_32056, F511_32107, F511_32183, F511_32188, F511_32366, F511_32379,
F511_32412, F511_32566, F511_32600, F511_32601, F511_32710, F511_32828, F511_33013, F511_33070, F511_33076, F511_33128, F511_33160, F511_33161, F511_33315, F511_33479, F511_33503, F511_33508, F511_33657, F511_33722, F511_33732, F511_33869, F511_33899, F511_33953, F511_33955, F511_33981, F511_33987,
F511_34112, F511_34117, F511_34258, F511_34316, F511_34344, F511_34478, F511_34599, F511_34672, F511_34677, F511_34697, F511_34699, F511_34833, F511_34933, F511_35090, F511_35151, F511_35333, F511_35382, F511_35550, F511_35647, F511_35773, F511_35774, F511_35786, F511_35790, F511_35941, F511_36021,
F511_36027, F511_36130, F511_36186, F511_36199, F511_36309, F511_36320, F511_36335, F511_36396, F511_36397, F511_36438, F511_36472, F511_36486, F511_36511, F511_36616, F511_36628, F511_36643, F511_36655, F511_36694, F511_36695, F511_36710, F511_36890, F511_36943, F511_37077, F511_37138, F511_37172,
F511_37233, F511_37303, F511_37343, F511_37359, F511_37424, F511_37587, F511_37604, F511_37758, F511_37803, F511_37878, F511_37913, F511_37938, F511_37996, F511_38062, F511_38140, F511_38155, F511_38159, F511_38343, F511_38449, F511_38475, F511_38492, F511_38522, F511_38603, F511_38698, F511_38699,
F511_38750, F511_38821, F511_38949, F511_39069, F511_39173, F511_39276, F511_39326, F511_39327, F511_39473, F511_39546, F511_39645, F511_39682, F511_39695, F511_39701, F511_39973, F511_40000, F511_40242, F511_40612, F511_40761, F511_41064, F511_41162, F511_41276, F511_41397, F511_41431, F511_41525,
F511_41639, F511_41688, F511_41689, F511_41811, F511_41893, F511_41928, F511_41999, F511_42198, F511_42263, F511_42267, F511_42439, F511_42459, F511_42639, F511_42728
